Pathway: Porphyrin metabolism - Sutterella megalosphaeroides
KEGG pathway sutt00860
Organism: Sutterella megalosphaeroides (Prokaryotes > Bacteria > Betaproteobacteria > Sutterella)
The steps and any description are KEGG's general ones. This genome's genes are matched to them by orthology.
Only part of this genome's gene assignments is listed here.
Class: Metabolism > Metabolism of cofactors and vitamins

## Heme biosynthesis, plants and bacteria, glutamate => heme (module M00121, complete in this genome)
1. L-Glutamate => L-Glutamyl-tRNA(Glu). tRNA(Glu) + L-Glutamate + ATP <=> L-Glutamyl-tRNA(Glu) + Diphosphate + AMP (R05578, EC 6.1.1.17). Catalysed by glutamyl-tRNA synthetase: gltX (SUTMEG_05920).
2. L-Glutamyl-tRNA(Glu) => (S)-4-Amino-5-oxopentanoate. L-Glutamyl-tRNA(Glu) + NADPH + H+ <=> (S)-4-Amino-5-oxopentanoate + tRNA(Glu) + NADP+ (R04109, EC 1.2.1.70). Catalysed by glutamyl-tRNA reductase: hemA (SUTMEG_03410).
3. (S)-4-Amino-5-oxopentanoate => 5-Aminolevulinate. 5-Aminolevulinate <=> (S)-4-Amino-5-oxopentanoate (R02272, EC 5.4.3.8). Catalysed by glutamate-1-semialdehyde 2,1-aminomutase: hemL (SUTMEG_03850).
4. 5-Aminolevulinate => Porphobilinogen. 2 5-Aminolevulinate <=> Porphobilinogen + 2 H2O (R00036, EC 4.2.1.24). Catalysed by porphobilinogen synthase: hemB (SUTMEG_03170).
5. Porphobilinogen => Hydroxymethylbilane. 4 Porphobilinogen + H2O <=> Hydroxymethylbilane + 4 Ammonia (R00084, EC 2.5.1.61). Catalysed by hydroxymethylbilane synthase: hemC (SUTMEG_20290).
6. Hydroxymethylbilane => Uroporphyrinogen III. Hydroxymethylbilane <=> Uroporphyrinogen III + H2O (R03165, EC 4.2.1.75). Catalysed by uroporphyrinogen-III synthase: SUTMEG_20280.
7. Uroporphyrinogen III => Coproporphyrinogen III. Uroporphyrinogen III <=> Coproporphyrinogen III + 4 CO2 (R03197, EC 4.1.1.37). Catalysed by uroporphyrinogen decarboxylase: hemE (SUTMEG_02250).
8. Coproporphyrinogen III => Protoporphyrinogen IX. Coproporphyrinogen III + 2 S-Adenosyl-L-methionine <=> Protoporphyrinogen IX + 2 CO2 + 2 L-Methionine + 2 5'-Deoxyadenosine (R06895, EC 1.3.98.3). Catalysed by oxygen-independent coproporphyrinogen III oxidase: hemN (SUTMEG_18540).
9. Protoporphyrinogen IX => Protoporphyrin. Protoporphyrinogen IX + 3 Quinone <=> Protoporphyrin + 3 Hydroquinone (R09489, EC 1.3.5.3). Catalysed by menaquinone-dependent protoporphyrinogen oxidase: hemG (SUTMEG_21020).
10. Protoporphyrin => Heme. Protoporphyrin + Fe2+ <=> Heme + 2 H+ (R00310, EC 4.98.1.1). Catalysed by protoporphyrin/coproporphyrin ferrochelatase: hemH (SUTMEG_20930).

## Further reactions
* Hydrogenobyrinate a,c diamide => Cob(II)yrinate a,c diamide. Hydrogenobyrinate a,c diamide + Cobalt ion + ATP + H2O <=> Cob(II)yrinate a,c diamide + Orthophosphate + ADP + H+ (R05227, EC 6.6.1.2). Catalysed by cobaltochelatase CobS: SUTMEG_09280, SUTMEG_13520.
* Coproporphyrin III => Fe-coproporphyrin III. Fe-coproporphyrin III + 2 H+ <=> Coproporphyrin III + Fe2+ (R11329, EC 4.99.1.9). Catalysed by protoporphyrin/coproporphyrin ferrochelatase: hemH.
* Uroporphyrinogen I => Coproporphyrinogen I. Uroporphyrinogen I <=> Coproporphyrinogen I + 4 CO2 (R04972, EC 4.1.1.37). Catalysed by uroporphyrinogen decarboxylase: hemE.

## Modules complete in this genome
* Heme biosynthesis, plants and bacteria, glutamate => heme (M00121)
